Organism: Spiroplasma chrysopicola DF-1. Proteins placed by automatic annotation (unreviewed entries).

Member: tRNA uracil 4-sulfurtransferase (EC 2.8.1.4). Genes: thiI (SCHRY_v1c07620, R4U458)
  [ThiI sulfur-carrier protein]-S-sulfanyl-L-cysteine + a uridine in tRNA + 2 reduced [2Fe-2S]-[ferredoxin] + ATP + H(+) = [ThiI sulfur-carrier protein]-L-cysteine + a 4-thiouridine in tRNA + 2 oxidized [2Fe-2S]-[ferredoxin] + AMP + diphosphate [RHEA:24176]
  [ThiS sulfur-carrier protein]-C-terminal Gly-Gly-AMP + S-sulfanyl-L-cysteinyl-[cysteine desulfurase] + AH2 = [ThiS sulfur-carrier protein]-C-terminal-Gly-aminoethanethioate + L-cysteinyl-[cysteine desulfurase] + A + AMP + 2 H(+) [RHEA:43340]

Pathway: thiamine diphosphate biosynthesis (cofactor biosynthesis) in Spiroplasma chrysopicola DF-1.
